Tetrahydrofolate interconversion in Hydrogenivirga caldilitoris

Class: One-carbon metabolism. Proteins placed by automatic annotation (unreviewed entries).

Member: glycine hydroxymethyltransferase (EC 2.1.2.1). Genes: glyA (BCF55_0497, A0A497XPM7)
  (6R)-5,10-methylene-5,6,7,8-tetrahydrofolate + glycine + H2O = (6S)-5,6,7,8-tetrahydrofolate + L-serine [RHEA:15481]
Member: methylenetetrahydrofolate reductase (NADH) (EC 1.5.1.54); methylenetetrahydrofolate reductase [NAD(P)H] (EC 1.5.1.20). Genes: BCF55_0759 (A0A497XQF1)
  (6S)-5-methyl-5,6,7,8-tetrahydrofolate + NAD(+) = (6R)-5,10-methylene-5,6,7,8-tetrahydrofolate + NADH + H(+) [RHEA:19821]
Member: methylenetetrahydrofolate dehydrogenase (NADP(+)) (EC 1.5.1.5); methenyltetrahydrofolate cyclohydrolase (EC 3.5.4.9). Genes: folD (BCF55_0101, A0A497XNG4)
  (6R)-5,10-methylene-5,6,7,8-tetrahydrofolate + NADP(+) = (6R)-5,10-methenyltetrahydrofolate + NADPH [RHEA:22812]
  (6R)-5,10-methenyltetrahydrofolate + H2O = (6R)-10-formyltetrahydrofolate + H(+) [RHEA:23700]
